Gut microbiome atlas model msp_1890: Alanine, aspartate and glutamate metabolism
Organism: unclassified Anaeroplasmataceae (metagenomic species pangenome msp_1890)
4 reactions.
The model file names no subsystems; reactions are grouped by the subsystem or pathway that their identifiers have in BiGG, VMH, KEGG or MetaCyc, so a group may be only a fragment of its pathway.

- NADPH + 2-Oxoglutarate + L-Glutamine + H+ → NADP + 2 L-Glutamate in the cytosol. L-Glutamate:NADP+ oxidoreductase (transaminating) (EC 1.4.1.13), no gene assigned.
- 2-Oxoglutarate + L-Aspartate ⇌ L-Glutamate + Oxaloacetate in the cytosol. L-Aspartate:2-oxoglutarate aminotransferase (EC 2.6.1.1), no gene assigned.
- NADPH + NH3 + 2-Oxoglutarate + H+ → H2O + NADP + L-Glutamate in the cytosol. L-Glutamate:NADP+ oxidoreductase (deaminating) (EC 1.4.1.3, 1.4.1.4), no gene assigned.
- H2O + L-Glutamine → NH3 + L-Glutamate in the cytosol. L-Glutamine amidohydrolase (EC 3.5.1.2, 3.5.1.38, 6.3.5.5), no gene assigned.